Cytoskeleton organisation > nuclear dynamics > nuclear shape determination > regulatory factor (SUN3/4/5)
Oryza sativa ssp. japonica, MapMan bin assignment (PLAZA 5.0)

Identifier: 20.4.3.4
Parent bin: Cytoskeleton organisation > nuclear dynamics > nuclear shape determination

Genes assigned to this bin (2):
- LOC4324592 (SUN domain-containing protein 5)
- LOC4325081 (SUN domain-containing protein 4)
